FMN biosynthesis in Sulfurovum lithotrophicum

Class: Cofactor biosynthesis. Proteins placed by automatic annotation (unreviewed entries).

Sub-pathway: FMN from riboflavin (ATP route)
Step 1 of 1: riboflavin kinase (EC 2.7.1.26); FAD synthase (EC 2.7.7.2). Genes: YH65_08905 (A0A7U4RRQ8)
  riboflavin + ATP = FMN + ADP + H(+) [RHEA:14357]
  FMN + ATP + H(+) = FAD + diphosphate [RHEA:17237]
